Organism: Clostridium bornimense. Proteins placed by automatic annotation (unreviewed entries).

Sub-pathway: isocitrate from oxaloacetate
Step 1 of 2: citrate synthase (unknown stereospecificity) (EC 2.3.3.16); citrate (Si)-synthase (EC 2.3.3.1). Genes: CM240_0421 (W6RTH9), CM240_0751 (W6RTJ5)
  oxaloacetate + acetyl-CoA + H2O = citrate + CoA + H(+) [RHEA:16845]

Not placed at a step:
Other members. Genes: CM240_1179 (W6RVI6)

Pathway: tricarboxylic acid cycle (carbohydrate metabolism) in Clostridium bornimense.
